Pyrimidine metabolism in Aquipseudomonas alcaligenes
Subsystem of KBase model GCF_001597285.1, a genome-scale metabolic model of Aquipseudomonas alcaligenes. It holds 30 reactions and 36 genes.
The model file names no subsystems; reactions are grouped by the subsystem or pathway that their identifiers have in BiGG, VMH, KEGG or MetaCyc, so a group may be only a fragment of its pathway.

reaction | equation | compartment | EC | gene rule | PMID
ATP:CMP phosphotransferase | ATP + CMP + H+ <-> ADP + CDP | cytosol | 2.7.4.14, 2.7.4.25 | cmk [A0T30_RS15190] | -
2'-Deoxycytidine diphosphate:oxidized-thioredoxin 2'-oxidoreductase | CDP + trdrd -> H2O + dCDP + trdox | cytosol | 1.17.4.1 | A0T30_RS08440 or A0T30_RS08445 | -
ATP:dCDP phosphotransferase | ATP + dCDP <-> ADP + dCTP | cytosol | 2.7.4.6 | ndk [A0T30_RS17725] | -
dCTP aminohydrolase | H2O + H+ + dCTP -> NH3 + dUTP | cytosol | 3.5.4.13 | dcd [A0T30_RS10035] | -
ATP:dUDP phosphotransferase | ATP + dUDP <-> ADP + dUTP | cytosol | 2.7.4.6 | ndk [A0T30_RS17725] | -
dUTP nucleotidohydrolase | H2O + dUTP -> PPi + 2 H+ + dUMP | cytosol | 3.6.1.19, 3.6.1.23 | dut [A0T30_RS01010] | -
2'-Deoxyuridine 5'-monophosphate phosphohydrolase | H2O + dUMP -> Phosphate + Deoxyuridine | cytosol | 3.1.3.5 | surE [A0T30_RS17075] | -
deoxyuridine:orthophosphate 2-deoxy-D-ribosyltransferase | Phosphate + Deoxyuridine <-> Uracil + deoxyribose-1-phosphate | cytosol | 2.4.2.1, 2.4.2.23, 2.4.2.3 | A0T30_RS00630 | -
uracil hydro-lyase (adding D-ribose 5-phosphate;pseudouridine-5'-phosphate-forming) | Uracil + ribose-5-phosphate -> H2O + Pseudouridine 5'-phosphate | cytosol | 3.2.-.-, 4.2.1.70 | (truB [A0T30_RS18095] and A0T30_RS08565 and truA [A0T30_RS09460]) or (A0T30_RS05305 and A0T30_RS07785 and rluC [A0T30_RS14315] and A0T30_RS15910 and rluD [A0T30_RS18770] and rluB [A0T30_RS15250]) | -
UMP:diphosphate phospho-alpha-D-ribosyltransferase | Uracil + PRPP -> PPi + H+ + UMP | cytosol | 2.4.2.9 | pyrR [A0T30_RS03525] and upp [A0T30_RS17270] | -
ATP:UMP phosphotransferase | ATP + H+ + UMP -> ADP + UDP | cytosol | 2.7.4.14, 2.7.4.22, 2.7.4.4 | - | -
thymidine:phosphate deoxy-alpha-D-ribosyltransferase | Phosphate + Thymidine <-> Thymine + deoxyribose-1-phosphate | cytosol | 2.4.2.2, 2.4.2.4 | A0T30_RS18750 and A0T30_RS18610 | -
5,10-Methylenetetrahydrofolate:dUMP C-methyltransferase | 5-10-Methylenetetrahydrofolate + dUMP -> dTMP + Dihydrofolate | cytosol | 2.1.1.45 | A0T30_RS00585 | -
ATP:dTMP phosphotransferase | ATP + H+ + dTMP <-> ADP + dTDP | cytosol | 2.7.4.12, 2.7.4.13, 2.7.4.9 | tmk [A0T30_RS14250] | -
ATP:dTDP phosphotransferase | ATP + dTDP <-> ADP + TTP | cytosol | 2.7.4.6 | ndk [A0T30_RS17725] | -
ATP:dCMP phosphotransferase | ATP + H+ + dCMP <-> ADP + dCDP | cytosol | 2.7.4.14, 2.7.4.25 | cmk [A0T30_RS15190] | -
NADPH:oxidized-thioredoxin oxidoreductase | NADPH + H+ + trdox <-> NADP + trdrd | cytosol | 1.6.4.5, 1.8.1.9 | A0T30_RS08725 and trxB [A0T30_RS07600] and trxB [A0T30_RS13185] | -
2'-Deoxyuridine 5'-diphosphate:oxidized-thioredoxin 2'-oxidoreductase | UDP + trdrd -> H2O + dUDP + trdox | cytosol | 1.17.4.1 | A0T30_RS08440 or A0T30_RS08445 | -
ATP:CDP phosphotransferase | ATP + CDP <-> ADP + CTP | cytosol | 2.7.4.6 | ndk [A0T30_RS17725] | -
UTP:ammonia ligase(ADP-forming) | ATP + NH3 + UTP <-> ADP + Phosphate + CTP + 2 H+ | cytosol | 6.3.4.2 | pyrG [A0T30_RS07420] | -
CTP aminohydrolase | H2O + CTP + H+ -> NH3 + UTP | cytosol | 3.5.4.13 | dcd [A0T30_RS10035] | -
UTP:L-glutamine amido-ligase (ADP-forming) | H2O + ATP + L-Glutamine + UTP -> ADP + Phosphate + L-Glutamate + CTP + 2 H+ | cytosol | 6.3.4.2 | pyrG [A0T30_RS07420] | -
ATP:UDP phosphotransferase | ATP + UDP <-> ADP + UTP | cytosol | 2.7.4.6 | ndk [A0T30_RS17725] | -
Orotidine-5'-phosphate:diphosphate phospho-alpha-D-ribosyl-transferase | PRPP + Orotate -> PPi + H+ + Orotidylic acid | cytosol | 2.4.2.10 | pyrE [A0T30_RS01030] | -
orotidine-5'-phosphate carboxy-lyase (UMP-forming) | H+ + Orotidylic acid -> CO2 + UMP | cytosol | 4.1.1.23 | pyrF [A0T30_RS12875] | -
(S)-Dihydroorotate amidohydrolase | H2O + S-Dihydroorotate <-> H+ + N-Carbamoyl-L-aspartate | cytosol | 3.5.2.3 | A0T30_RS03515 and pyrC [A0T30_RS09960] | -
ITP:cytidine 5'-phosphotransferase | ITP + Cytidine <-> CMP + H+ + IDP | cytosol | 2.7.1.48 | cmk [A0T30_RS15190] | -
P1,P4-bis(5'-uridyl)-tetraphosphate uridylohydrolase | H2O + UppppU -> UTP + H+ + UMP | cytosol | 3.6.1.17 | A0T30_RS08705 and A0T30_RS19970 and A0T30_RS15760 | -
hydrogen-carbonate:L-glutamine amido-ligase (ADP-forming, carbamate-phosphorylating) | H2O + 2 ATP + L-Glutamine + H2CO3 -> 2 ADP + Phosphate + L-Glutamate + 2 H+ + Carbamoylphosphate | cytosol | 6.3.5.5 | carA [A0T30_RS18175] and carB [A0T30_RS18170] | -
Carbamoyl-phosphate:L-aspartate carbamoyltransferase | L-Aspartate + Carbamoylphosphate -> Phosphate + H+ + N-Carbamoyl-L-aspartate | cytosol | 2.1.3.2 | A0T30_RS03520 | -

Genes: cmk, ndk, pyrF, pyrE, A0T30_RS03515, pyrC, A0T30_RS18750, A0T30_RS18610, truB, A0T30_RS08565, truA, A0T30_RS05305, A0T30_RS07785, rluC, A0T30_RS15910, rluD, rluB, pyrR, upp, pyrG, A0T30_RS03520, A0T30_RS08705, A0T30_RS19970, A0T30_RS15760, dcd, carA, carB, A0T30_RS08440, A0T30_RS08445, surE, A0T30_RS00630, dut, tmk, A0T30_RS08725, trxB, A0T30_RS00585